Oxidative phosphorylation in Barrientosiimonas humi

Class: Energy metabolism. Proteins placed by automatic annotation (unreviewed entries).

Member: cytochrome-c oxidase (EC 7.1.1.9). Genes: FB554_1039 (A0A542XAX1)
  4 Fe(II)-[cytochrome c] + O2 + 8 H(+)(in) = 4 Fe(III)-[cytochrome c] + 2 H2O + 4 H(+)(out) [RHEA:11436]
